MapMan bin: Amino acid metabolism > biosynthesis > pyruvate family > pyruvate-derived amino acids > dihydroxy-acid dehydratase
Species: Phyllostachys edulis
Database: MapMan bin assignment (PLAZA 5.0)
Identifier: 4.1.3.2.3
Parent bin: Amino acid metabolism > biosynthesis > pyruvate family > pyruvate-derived amino acids

Genes assigned to this bin (2):
- PH02Gene37642
- PH02Gene34500
